Siroheme biosynthesis in Friedmanniella luteola

Class: Porphyrin-containing compound metabolism. Proteins placed by automatic annotation (unreviewed entries).

Sub-pathway: sirohydrochlorin from precorrin-2
Step 1 of 1: precorrin-2 dehydrogenase (EC 1.3.1.76). Genes: SAMN04488543_1166 (A0A1H1PTY4)
  precorrin-2 + NAD(+) = sirohydrochlorin + NADH + 2 H(+) [RHEA:15613]
